NAD(+) biosynthesis in Agromyces hippuratus

Class: Cofactor biosynthesis. Proteins placed by automatic annotation (unreviewed entries).

Sub-pathway: iminoaspartate from L-aspartate (oxidase route)
Step 1 of 1: L-aspartate oxidase (EC 1.4.3.16). Genes: BJY17_003565 (A0A852WZ35)
  L-aspartate + O2 = iminosuccinate + H2O2 [RHEA:25876]

Sub-pathway: nicotinate D-ribonucleotide from nicotinate
Step 1 of 1: nicotinate phosphoribosyltransferase (EC 6.3.4.21). Genes: BJY17_000048 (A0A852WZD3)
  5-phospho-alpha-D-ribose 1-diphosphate + nicotinate + ATP + H2O = nicotinate beta-D-ribonucleotide + ADP + phosphate + diphosphate [RHEA:36163]

Sub-pathway: quinolinate from L-kynurenine
Step 2 of 3: kynureninase (EC 3.7.1.3). Genes: BJY17_002116 (A0A852WTV0)
  3-hydroxy-L-kynurenine + H2O = 3-hydroxyanthranilate + L-alanine + H(+) [RHEA:25143]
  L-kynurenine + H2O = anthranilate + L-alanine + H(+) [RHEA:16813]

Sub-pathway: quinolinate from iminoaspartate
Step 1 of 1: quinolinate synthase (EC 2.5.1.72). Genes: nadA (BJY17_003566, A0A852WXY7)
  iminosuccinate + dihydroxyacetone phosphate = quinolinate + phosphate + 2 H2O + H(+) [RHEA:25888]

Sub-pathway: nicotinate D-ribonucleotide from quinolinate
Step 1 of 1: nicotinate-nucleotide diphosphorylase (carboxylating) (EC 2.4.2.19). Genes: BJY17_003564 (A0A852WYY4)
  nicotinate beta-D-ribonucleotide + CO2 + diphosphate = quinolinate + 5-phospho-alpha-D-ribose 1-diphosphate + 2 H(+) [RHEA:12733]

Sub-pathway: deamido-NAD(+) from nicotinate D-ribonucleotide
Step 1 of 1: nicotinate-nucleotide adenylyltransferase (EC 2.7.7.18). Genes: nadD (BJY17_000815, A0A852WR82)
  nicotinate beta-D-ribonucleotide + ATP + H(+) = deamido-NAD(+) + diphosphate [RHEA:22860]

Sub-pathway: NAD(+) from deamido-NAD(+) (ammonia route)
Step 1 of 1: NAD(+) synthase (EC 6.3.1.5). Genes: nadE (BJY17_001005, A0A852WRR8)
  deamido-NAD(+) + NH4(+) + ATP = AMP + diphosphate + NAD(+) + H(+) [RHEA:21188]
